One subsystem of AGORA2 Sutterella wadsworthensis ERR1203961, a genome-scale metabolic model of Sutterella wadsworthensis ERR1203961, version 2.01: 11 reactions and 11 genes.

1. adenylsuccinate lyase, EC 4.3.2.2
   N6-(1,2-Dicarboxyethyl)-AMP ⇌ AMP + Fumarate  (cytosol)
   Genes: ERR1203961.contigs.RAST.CDS.2298 or ERR1203961.contigs.RAST.CDS.1907

2. adenylosuccinate lyase, EC 4.3.2.2
   (S)-2-[5-Amino-1-(5-phospho-D-ribosyl)imidazole-4-carboxamido]succinate ⇌ 5-Amino-1-(5-Phospho-D-ribosyl)imidazole-4-carboxamide + Fumarate  (cytosol)
   Genes: ERR1203961.contigs.RAST.CDS.1907 or ERR1203961.contigs.RAST.CDS.2298

3. Phosphoribosylaminoimidazolecarboxamide Formyltransferase, EC 2.1.2.3
   10-Formyltetrahydrofolate + 5-Amino-1-(5-Phospho-D-ribosyl)imidazole-4-carboxamide ⇌ 5-Formamido-1-(5-phospho-D-ribosyl)imidazole-4-carboxamide + 5,6,7,8-Tetrahydrofolate  (cytosol)
   Genes: ERR1203961.contigs.RAST.CDS.2000 and ERR1203961.contigs.RAST.CDS.2000

4. IMP Cyclohydrolase, EC 2.1.2.3, 3.5.4.10
   H2O + IMP ⇌ 5-Formamido-1-(5-phospho-D-ribosyl)imidazole-4-carboxamide  (cytosol)
   Genes: ERR1203961.contigs.RAST.CDS.2000 and ERR1203961.contigs.RAST.CDS.2000

5. Glutamine Phosphoribosyldiphosphate Amidotransferase, EC 2.4.2.14
   L-glutamine + H2O + 5-Phospho-alpha-D-ribose 1-diphosphate → L-glutamate + Diphosphate + 5-Phospho-beta-D-ribosylamine  (cytosol)
   Genes: ERR1203961.contigs.RAST.CDS.2306

6. phosphoribosylglycinamide synthetase, EC 6.3.4.13
   ATP + Glycine + 5-Phospho-beta-D-ribosylamine → ADP + N1-(5-Phospho-D-ribosyl)glycinamide + H+ + phosphate  (cytosol)
   Genes: ERR1203961.contigs.RAST.CDS.1883

7. phosphoribosylglycinamide formyltransferase, irreversible, EC 2.1.2.2
   10-Formyltetrahydrofolate + N1-(5-Phospho-D-ribosyl)glycinamide → N2-Formyl-N1-(5-phospho-D-ribosyl)glycinamide + H+ + 5,6,7,8-Tetrahydrofolate  (cytosol)
   Genes: ERR1203961.contigs.RAST.CDS.249

8. Phosphoribosylformylglycinamidine Synthase, EC 6.3.5.3
   ATP + N2-Formyl-N1-(5-phospho-D-ribosyl)glycinamide + L-glutamine + H2O → ADP + 2-(Formamido)-N1-(5-phospho-D-ribosyl)acetamidine + L-glutamate + H+ + phosphate  (cytosol)
   Genes: ERR1203961.contigs.RAST.CDS.956 and unknown gene and ERR1203961.contigs.RAST.CDS.956

9. phosphoribosylaminoimidazole synthase, EC 6.3.3.1
   ATP + 2-(Formamido)-N1-(5-phospho-D-ribosyl)acetamidine → ADP + 5-amino-1-(5-phospho-D-ribosyl)imidazole + 2 H+ + phosphate  (cytosol)
   Genes: ERR1203961.contigs.RAST.CDS.1126

10. Phosphoribosylaminoimidazole carboxylase, EC 4.1.1.21
   5-amino-1-(5-phospho-D-ribosyl)imidazole + ATP + Bicarbonate → 5-amino-1-(5-phospho-D-ribosyl)imidazole-4-carboxylate + ADP + H+ + phosphate  (cytosol)
   Genes: ERR1203961.contigs.RAST.CDS.1922 and ERR1203961.contigs.RAST.CDS.1921

11. phosphoribosylaminoimidazolesuccinocarboxamide synthase, EC 6.3.2.6
   5-amino-1-(5-phospho-D-ribosyl)imidazole-4-carboxylate + L-aspartate + ATP → (S)-2-[5-Amino-1-(5-phospho-D-ribosyl)imidazole-4-carboxamido]succinate + ADP + H+ + phosphate  (cytosol)
   Genes: ERR1203961.contigs.RAST.CDS.1923

Genes: ERR1203961.contigs.RAST.CDS.2298, ERR1203961.contigs.RAST.CDS.1907, ERR1203961.contigs.RAST.CDS.2000, ERR1203961.contigs.RAST.CDS.1922, ERR1203961.contigs.RAST.CDS.1921, ERR1203961.contigs.RAST.CDS.249, ERR1203961.contigs.RAST.CDS.2306, ERR1203961.contigs.RAST.CDS.1883, ERR1203961.contigs.RAST.CDS.1126, ERR1203961.contigs.RAST.CDS.1923, ERR1203961.contigs.RAST.CDS.956

Subsystem: Purine synthesis